Tetrahydrofolylpolyglutamate biosynthesis in Penicillium expansum

Class: Cofactor biosynthesis. Proteins placed by automatic annotation (unreviewed entries).

Member: tetrahydrofolate synthase (EC 6.3.2.17). Genes: PEX2_034100 (A0A0A2IPS5), PEX2_014260 (A0A0A2KC40)
  (6S)-5,6,7,8-tetrahydrofolyl-(gamma-L-Glu)(n) + L-glutamate + ATP = (6S)-5,6,7,8-tetrahydrofolyl-(gamma-L-Glu)(n+1) + ADP + phosphate + H(+) [RHEA:10580]
Member: dihydrofolate synthase (EC 6.3.2.12). Genes: PEX2_058160 (A0A0A2J3X9)
  7,8-dihydropteroate + L-glutamate + ATP = 7,8-dihydrofolate + ADP + phosphate + H(+) [RHEA:23584]
